Gut microbiome atlas model msp_0394: Steroid hormone biosynthesis
Organism: unclassified Parabacteroides (metagenomic species pangenome msp_0394)
7 reactions.
The model file names no subsystems; reactions are grouped by the subsystem or pathway that their identifiers have in BiGG, VMH, KEGG or MetaCyc, so a group may be only a fragment of its pathway.

- NADPH + H+ + Progesterone → NADP + 5alpha-Pregnane-3,20-dione in the cytosol. 5alpha-pregnane-3,20-dione:NADP+ 5-oxidoreductase (EC 1.3.1.30), no gene assigned.
- H2O + Estrone 3-sulfate → Sulfate + H+ + Estrone in the cytosol. Estrone 3-sulfate sulfohydrolase (EC 3.1.6.1), no gene assigned.
- NADH + H+ + Urocortisone → NAD + Cortolone in the cytosol. Cortolone:NAD+ oxidoreductase (EC 1.1.1.53), no gene assigned.
- NADH + H+ + Urocortisol → NAD + Cortol in the cytosol. Cortol:NAD+ oxidoreductase (EC 1.1.1.53), no gene assigned.
- NADH + H+ + 5beta-Pregnane-3alpha,21-diol-11,20-dione → NAD + 3alpha,20alpha,21-Trihydroxy-5beta-pregnane-11-one in the cytosol. 3alpha,20alpha,21-Trihydroxy-5beta-pregnane-11-one:NAD+ (EC 1.1.1.53), no gene assigned.
- NADH + H+ + 3alpha-Hydroxy-5beta-pregnane-20-one → NAD + Diol in the cytosol. Pregnanediol:NAD+ oxidoreductase (EC 1.1.1.53), no gene assigned.
- NADPH + H+ + DOC ⇌ NADP + Allopregnane-21-ol-3,20-dione in the cytosol. 5alpha-Dihydrodeoxycorticosterone:NADP+ 5-oxidoreductase (EC 1.3.1.30), no gene assigned.